Butanoate metabolism - Pectobacterium actinidiae
KEGG pathway pacb00650
Organism: Pectobacterium actinidiae (Prokaryotes > Bacteria > Enterobacteria > Pectobacterium)
Projected from a reference pathway through KEGG orthologs, so not all of it need apply to this organism.
Class: Metabolism > Carbohydrate metabolism

GABA (gamma-Aminobutyrate) shunt (module M00027, partly present)
1) L-Glutamate => 4-Aminobutanoate. Reaction R00261. No gene is listed for this step.
2) 4-Aminobutanoate <=> Succinate semialdehyde. 4-Aminobutanoate + 2-Oxoglutarate <=> Succinate semialdehyde + L-Glutamate (R01648, EC 2.6.1.19). Catalysed by 4-aminobutyrate aminotransferase: M9782_13560.
3) Succinate semialdehyde => Succinate. Succinate semialdehyde + NAD+ + H2O <=> Succinate + NADH + H+ (R00713, EC 1.2.1.16). Catalysed by succinate-semialdehyde dehydrogenase / glutarate-semialdehyde dehydrogenase: M9782_03675, M9782_13555. Alternatively: Succinate semialdehyde + NADP+ + H2O <=> Succinate + NADPH + H+ (R00714, EC 1.2.1.16, 1.2.1.79). Catalysed by succinate-semialdehyde dehydrogenase / glutarate-semialdehyde dehydrogenase: M9782_03675, M9782_13555.

Further reactions
- Acetyl-CoA <=> Acetoacetyl-CoA. 2 Acetyl-CoA <=> CoA + Acetoacetyl-CoA (R00238, EC 2.3.1.9). Catalysed by acetyl-CoA C-acetyltransferase: M9782_08360.
- Acetoacetyl-CoA <=> Acetoacetate. Acetoacetyl-CoA + Acetate <=> Acetoacetate + Acetyl-CoA (R01359, EC 2.8.3.8). Catalysed by acetate CoA/acetoacetate CoA-transferase alpha subunit: atoD (M9782_08370); acetate CoA/acetoacetate CoA-transferase beta subunit: M9782_08365.
- Succinate <=> Fumarate. Quinone + Succinate <=> Hydroquinone + Fumarate (R02164, EC 1.3.5.1). Catalysed by succinate dehydrogenase flavoprotein subunit: sdhA (M9782_08765); succinate dehydrogenase iron-sulfur subunit: M9782_08770; succinate dehydrogenase cytochrome b subunit: sdhC (M9782_08755); succinate dehydrogenase membrane anchor subunit: sdhD (M9782_08760); succinate dehydrogenase flavoprotein subunit: frdA (M9782_21110); succinate dehydrogenase iron-sulfur subunit: M9782_21115; succinate dehydrogenase subunit C: frdC (M9782_21120); succinate dehydrogenase subunit D: frdD (M9782_21125).
- Pyruvate => Acetyl-CoA. Acetyl-CoA + Formate <=> CoA + Pyruvate (R00212, EC 2.3.1.54). Catalysed by formate C-acetyltransferase: pflB (M9782_11180).
- Pyruvate => (S)-2-Acetolactate. (S)-2-Acetolactate + CO2 <=> 2 Pyruvate (R00226, EC 2.2.1.6). Catalysed by acetolactate synthase I/II/III large subunit: ilvG (M9782_00860), alsS (M9782_05695), M9782_15435, ilvI (M9782_20385), ilvB (M9782_20475); acetolactate synthase I/III small subunit: ilvN (M9782_20380), ilvN (M9782_20480); acetolactate synthase II small subunit: ilvM (M9782_00855).
- (S)-2-Acetolactate => (R)-Acetoin. (S)-2-Acetolactate <=> (R)-Acetoin + CO2 (R02948, EC 4.1.1.5). Catalysed by acetolactate decarboxylase: budA (M9782_05690).
- (R)-Acetoin <=> (R,R)-Butane-2,3-diol. (R,R)-Butane-2,3-diol + NAD+ <=> (R)-Acetoin + NADH + H+ (R02946, EC 1.1.1.4). Catalysed by meso-butanediol dehydrogenase / (S,S)-butanediol dehydrogenase / diacetyl reductase: M9782_03825.
- Diacetyl => (R)-Acetoin. (R)-Acetoin + NAD+ <=> Diacetyl + NADH + H+ (R02855, EC 1.1.1.303). Catalysed by meso-butanediol dehydrogenase / (S,S)-butanediol dehydrogenase / diacetyl reductase: M9782_03825.
- Diacetyl => (S)-Acetoin. Diacetyl + NADH + H+ <=> (S)-Acetoin + NAD+ (R09078, EC 1.1.1.304). Catalysed by meso-butanediol dehydrogenase / (S,S)-butanediol dehydrogenase / diacetyl reductase: M9782_03825.
- (S)-Acetoin <=> (S,S)-Butane-2,3-diol. (S,S)-Butane-2,3-diol + NAD+ <=> (S)-Acetoin + NADH + H+ (R03707, EC 1.1.1.76). Catalysed by meso-butanediol dehydrogenase / (S,S)-butanediol dehydrogenase / diacetyl reductase: M9782_03825.
- Pyruvate => Acetyl-CoA. 2 Reduced ferredoxin + Acetyl-CoA + CO2 + 2 H+ <=> 2 Oxidized ferredoxin + Pyruvate + CoA (R01196, EC 1.2.7.1). Catalysed by pyruvate-ferredoxin/flavodoxin oxidoreductase: nifJ (M9782_06140).
- Butanal => Butanoyl-CoA. Butanal + CoA + NAD+ <=> Butanoyl-CoA + NADH + H+ (R01172, EC 1.2.1.10). Catalysed by acetaldehyde dehydrogenase / alcohol dehydrogenase: adhE (M9782_12475).
- Butanoyl-CoA <=> Butanoic acid. Butanoyl-CoA + Acetate <=> Butanoic acid + Acetyl-CoA (R01179, EC 2.8.3.8). Catalysed by acetate CoA/acetoacetate CoA-transferase alpha subunit: atoD; acetate CoA/acetoacetate CoA-transferase beta subunit: M9782_08365.
- Crotonoyl-CoA <=> (S)-3-Hydroxybutanoyl-CoA. (S)-3-Hydroxybutanoyl-CoA <=> Crotonoyl-CoA + H2O (R03026, EC 4.2.1.17). Catalysed by 3-hydroxyacyl-CoA dehydrogenase / enoyl-CoA hydratase / 3-hydroxybutyryl-CoA epimerase: fadJ (M9782_16720); 3-hydroxyacyl-CoA dehydrogenase / enoyl-CoA hydratase / 3-hydroxybutyryl-CoA epimerase / enoyl-CoA isomerase: fadB (M9782_03240).
- (S)-3-Hydroxybutanoyl-CoA <=> Acetoacetyl-CoA. (S)-3-Hydroxybutanoyl-CoA + NAD+ <=> Acetoacetyl-CoA + NADH + H+ (R01975, EC 1.1.1.35). Catalysed by 3-hydroxyacyl-CoA dehydrogenase / enoyl-CoA hydratase / 3-hydroxybutyryl-CoA epimerase: fadJ; 3-hydroxyacyl-CoA dehydrogenase / enoyl-CoA hydratase / 3-hydroxybutyryl-CoA epimerase / enoyl-CoA isomerase: fadB.
- (S)-3-Hydroxybutanoyl-CoA <=> (R)-3-Hydroxybutanoyl-CoA (R03276, EC 5.1.2.3). Catalysed by 3-hydroxyacyl-CoA dehydrogenase / enoyl-CoA hydratase / 3-hydroxybutyryl-CoA epimerase: fadJ; 3-hydroxyacyl-CoA dehydrogenase / enoyl-CoA hydratase / 3-hydroxybutyryl-CoA epimerase / enoyl-CoA isomerase: fadB.
- meso-2,3-Butanediol <=> (R)-Acetoin. meso-2,3-Butanediol + NAD+ <=> (R)-Acetoin + NADH + H+ (R10505, EC 1.1.1.-). Catalysed by meso-butanediol dehydrogenase / (S,S)-butanediol dehydrogenase / diacetyl reductase: M9782_03825.
